EMBL GEMs Ornatilinea apprima P3M 1: genome-scale metabolic model of Ornatilinea apprima P3M 1
Built automatically with CarveMe from the RefSeq genome (Machado et al. 2018, PMID 30192979).

The model has 1324 reactions, 962 metabolites and 663 genes. Metabolites by compartment: cytosol 723, extracellular space 130, periplasm 109.
The model file names no subsystems; reactions are grouped by the subsystem or pathway that their identifiers have in BiGG, VMH, KEGG or MetaCyc, so a group may be only a fragment of its pathway.

Subsystems (reactions, genes):
- Exchange and demand reactions: 128, 0
- Alternate Carbon Metabolism: 92, 94
- Nucleotide Salvage Pathway: 92, 61
- Glycerophospholipid metabolism: 91, 14
- Transport: 86, 88
- Transport, Inner Membrane: 73, 45
- Cofactor and Prosthetic Group Biosynthesis: 61, 56
- Cell Envelope Biosynthesis: 59, 37
- Transport, Outer Membrane Porin: 32, 0
- Lipopolysaccharide Biosynthesis / Recycling: 32, 9
- Inorganic Ion Transport and Metabolism: 30, 17
- Arginine and proline metabolism: 29, 24
- Murein Recycling: 26, 17
- Membrane Lipid Metabolism: 25, 4
- Transport, extracellular: 25, 7
- Glycolysis / Gluconeogenesis: 21, 32
- Purine and Pyrimidine Biosynthesis: 19, 16
- Valine, leucine, and isoleucine metabolism: 18, 13
- Reactions with no subsystem: 18, 14
- Methionine Metabolism: 15, 13
- Tyrosine, Tryptophan, and Phenylalanine Metabolism: 15, 23
- Pentose phosphate pathway: 14, 17
- Cysteine Metabolism: 13, 14
- Histidine metabolism: 13, 14
- Amino acids and related molecules: 12, 8
- Folate Metabolism: 12, 7
- Pyruvate metabolism: 11, 12
- Threonine and Lysine Metabolism: 11, 13
- Glycine and Serine Metabolism: 11, 12
- Aromatic Compound degradation: 10, 5
- Oxidative Phosphorylation: 10, 8
- Amino Acid Metabolism: 8, 3
- Citric Acid Cycle: 8, 8
- Energy Metabolism: 7, 8
- 4 hydroxyphenylacetate catabolism: 6, 2
- Aromatic Compounds Degradation, B Ketoadipate pathway: 6, 1
- Alanine and Aspartate Metabolism: 6, 7
- Carbohydrates and related molecules: 6, 4
- Sterol Biosynthesis: 6, 2
- Central Metabolism: 6, 7
- Murein Biosynthesis: 6, 4
- Transport, Outer Membrane: 5, 0
- Nucleotides and nucleic acids: 5, 3
- Lysine metabolism: 5, 4
- Pyrimidine metabolism: 5, 5
- Fatty Acid Metabolism: 5, 0
- Glutamate metabolism: 5, 5
- Anaplerotic Reactions: 5, 3
- NAD Metabolism: 5, 3
- Methylglyoxal Metabolism: 4, 3
- Nucleotide Metabolism: 3, 2
- Purine metabolism: 3, 3
- Folate biosynthesis: 3, 2
- Fatty acid activation: 3, 1
- Fructose and mannose metabolism: 3, 5
- Glyoxylate Metabolism: 3, 3
- Valine, leucine and isoleucine degradation: 3, 0
- Glycolysis: 2, 1
- Tyrosine metabolism: 2, 1
- Pentose and glucuronate interconversions: 2, 1
- Vitamins and Cofactor Biosynthesis: 2, 2
- Nucleotides: 2, 2
- Purine synthesis: 2, 1
- Glycerolipid metabolism: 2, 4
- 1 2 Propanediol Catabolism: 2, 0
- Starch and sucrose metabolism: 2, 4
- Butanoate metabolism: 2, 2
- Nitrogen metabolism: 2, 2
- Membrane bioenergetics: 2, 1
- Polyprenyl Metabolism: 2, 1
- Galactose metabolism: 2, 0
- Glucan Metabolism: 2, 3
- Glyoxylate and dicarboxylate metabolism: 2, 2
- Laminarine Metabolism: 2, 3
- Sulfur metabolism: 2, 0
- Biomass and maintenance functions: 2, 4
- TCA cycle: 2, 4
- Gluconeogenesis: 2, 2
- Respiration: 2, 2
- Glycine, serine, alanine, and threonine metabolism: 2, 1
- Xylan Metabolism: 2, 2
- Benzoate degradation: 1, 1
- Urea cycle and metabolism of amino groups: 1, 0
- Aminosugars metabolism: 1, 0
- Riboflavin metabolism: 1, 1
- Alternate Carbon, Butanediol Metabolism: 1, 0
- Pyruvate Met: 1, 1
- Stickland Reaction: 1, 0
- Ubiquinone Biosynthesis: 1, 1
- Alternate Carbon and Nitrogen source, Amines and Polyamines Metabolism: 1, 0
- Cellulose Metabolism: 1, 1
- Other Amino Acid Metabolism: 1, 2
- Other function: 1, 1
- Lysine biosynthesis: 1, 0
- Phenylacetyl-CoA pathway: 1, 0
- Pyrimidine catabolism: 1, 1
- Fatty Acid Degradation: 1, 1
- Wood Ljungadhl Pathway: 1, 1
- Phosphate and sulfur: 1, 0
- Glycine, serine and threonine metabolism: 1, 2
- One carbon pool by folate: 1, 0
- Citrate cycle (TCA cycle): 1, 0
- Channel-type facilitator: 1, 1
- Photosynthesis: 1, 1
- Inositol phosphate metabolism: 1, 2
- Other: 1, 0
- Photorespiration/Glyoxylate Degredation: 1, 0
- Phenylalanine metabolism: 1, 0
- Propanoate metabolism: 1, 1
- CoA Biosynthesis: 1, 1
- Putative Transporters: 1, 1
- Vitamin B6 metabolism: 1, 0
- Raffinose Metabolism: 1, 1
- Secondary transporters: 1, 1
- Alanine, aspartate and glutamate metabolism: 1, 1
- Oxidoreduction of electron transfer metabolites: 1, 0
- SUC transport: 1, 0
- Sulfur Cysteine and methionine metabolism: 1, 0
- Lipopolysaccharide biosynthesis: 1, 1
- Cofactor and Prosthetic Group Metabolism: 1, 4
- ATP-driven transport: 1, 5
- Tryptophan metabolism: 1, 4
- Aminosugar metabolism: 1, 1

Biomass reaction Biomass reaction: 0.000215957 10-Formyltetrahydrofolate + 0.497466 L-Alanine + 0.000215957 S-Adenosyl-L-methionine + 0.286451 L-Arginine + 0.233442 L-Asparagine + 0.233442 L-Aspartate + 52.4155 ATP + 0.00504062 Calcium + 0.00504062 Chloride + 0.000557809 Coenzyme A + 9.68419e-05 Co2+ + 0.129292 CTP + 0.000686609 Cu2+ + 0.0886878 L-Cysteine + 0.0253397 DATP + 0.0261638 DCTP + 0.0261638 DGTP + 0.0253397 DTTP + 0.000215957 Flavin adenine dinucleotide oxidized + 0.00650293 Fe2+ + 0.00756142 Fe3+ + 0.254849 L-Glutamine + 0.254849 L-Glutamate + 0.59329 Glycine + 0.208303 GTP + 47.0666 H2O + 0.0917461 L-Histidine + 0.281354 L-Isoleucine + 0.189029 Potassium + 0.436303 L-Leucine + 0.332324 L-Lysine + 0.148832 L-Methionine + 0.00840103 Magnesium + 0.000215957 5,10-Methylenetetrahydrofolate + 0.000669178 Mn2+ + 9.68419e-05 Menaquinol 8 + 0.00177318 Nicotinamide adenine dinucleotide + 0.000432883 Nicotinamide adenine dinucleotide phosphate + 0.179414 L-Phenylalanine + 0.214074 L-Proline + 0.000215957 Pyridoxal 5'-phosphate + 0.000215957 Riboflavin + 0.208977 L-Serine + 0.004201 Sulfate + 0.000215957 5,6,7,8-Tetrahydrofolate + 0.000215957 Thiamine diphosphate + 0.245675 L-Threonine + 0.0550478 L-Tryptophan + 0.133541 L-Tyrosine + 0.0968419 Undecaprenyl-diphospho-N-acetylmuramoyl-(N-acetylglucosamine)-L-ala-D-glu-meso-2,6-diaminopimeloyl-D-ala-D-ala + 0.139553 UTP + 0.409798 L-Valine + 0.000330231 Zinc => 52.2462 ADP + 52.2462 H+ + 52.242 Phosphate + 0.749462 Diphosphate